L-tryptophan biosynthesis in Thermoanaerobacterium xylanolyticum LX-11

Class: Amino-acid biosynthesis. Proteins placed by automatic annotation (unreviewed entries).

Sub-pathway: L-tryptophan from chorismate
Step 1 of 5: anthranilate synthase (EC 4.1.3.27). Genes: trpE (Thexy_1473, F6BGV8)
  chorismate + L-glutamine = anthranilate + pyruvate + L-glutamate + H(+) [RHEA:21732]
Step 2 of 5: anthranilate phosphoribosyltransferase (EC 2.4.2.18). Genes: trpD (Thexy_1471, F6BGV6)
  N-(5-phospho-beta-D-ribosyl)anthranilate + diphosphate = 5-phospho-alpha-D-ribose 1-diphosphate + anthranilate [RHEA:11768]
Step 3 of 5: phosphoribosylanthranilate isomerase (EC 5.3.1.24). Genes: trpF (Thexy_1469, F6BGV4)
  N-(5-phospho-beta-D-ribosyl)anthranilate = 1-(2-carboxyphenylamino)-1-deoxy-D-ribulose 5-phosphate [RHEA:21540]
Step 4 of 5: indole-3-glycerol-phosphate synthase (EC 4.1.1.48). Genes: trpC (Thexy_1470, F6BGV5)
  1-(2-carboxyphenylamino)-1-deoxy-D-ribulose 5-phosphate + H(+) = (1S,2R)-1-C-(indol-3-yl)glycerol 3-phosphate + CO2 + H2O [RHEA:23476]
Step 5 of 5: tryptophan synthase (EC 4.2.1.20). Genes: trpA (Thexy_1467, F6BGV2), trpB (Thexy_1468, F6BGV3)
  (1S,2R)-1-C-(indol-3-yl)glycerol 3-phosphate + L-serine = D-glyceraldehyde 3-phosphate + L-tryptophan + H2O [RHEA:10532]
